A KEGG organism pathway
Organism: Solea senegalensis (Senegalese sole) (Eukaryotes > Animals > Fishes > other Teleostei)
Projected from a reference pathway through KEGG orthologs, so not all of it need apply to this organism.

[Interactions and regulation (reference wiring, genes placed by orthology)]
fjx1 inhibits dchs2/dchs1b/122759970 [DCHS1_2].
llgl2/llgl1 inhibits prkci.
prkci indirectly activates rassf2b/rassf4a.
rassf2b/rassf4a inhibits stk3.
stk3 activates lats2/lats1 and mob1a/122758598 [MOB1] by phosphorylation.
actb2/actb1/122769161 [ACTB_G1] indirectly inhibits lats2/lats1.
tp63 activates stk3.
mapk10 group (mapk10, mapk9, mapk8a, 122761317 [JNK], 122780575 [JNK]) indirectly inhibits lats2/lats1.
nf2a/nf2b binds wwc1.
nf2a/nf2b activates sav1.
wwc1 activates sav1.
tead1b group (tead1b, tead1a, tead3a, 122768300 [TEAD], 122776042 [TEAD]) induces expression of ccne2/ccne1/122761352 [CCNE], mycb/myca, wwc1, fjx1 and wnt1.
ajuba/limd1a/122772481 [AJUBA] inhibits sav1 and lats2/lats1.

[Genes]
wnt1 (122776588): protein Wnt-1 [K03209]
122773647: serine\/threonine-protein phosphatase 2A 65 kDa regulatory subunit A beta isoform [K03456]
pard3aa (122773356): partitioning defective protein 3 [K04237]
122781630: partitioning defective protein 3 [K04237]
122768994: serine\/threonine-protein phosphatase 2A 55 kDa regulatory subunit B alpha isoform [K04354]
ppp2r2ca (122770784): protein phosphatase 2, regulatory subunit B, gamma a [K04354]
ppp2r2ba (122778392): serine/threonine-protein phosphatase 2A 55 kDa regulatory subunit B beta isoform isoform X1 [K04354]
122778482: serine\/threonine-protein phosphatase 2A 55 kDa regulatory subunit B beta isoform isoform X1 [K04354]
ppp2r2d (122781785): serine/threonine-protein phosphatase 2A 55 kDa regulatory subunit B delta isoform [K04354]
122787121: serine\/threonine-protein phosphatase 2A 55 kDa regulatory subunit B alpha isoform-like [K04354]
mycb (122765450): transcriptional regulator Myc-B isoform X1 [K04377]
myca (122768632): transcriptional regulator Myc-A [K04377]
122769700: serine/threonine-protein phosphatase 2A catalytic subunit beta isoform [K04382; EC 3.1.3.16]
122778823: serine/threonine-protein phosphatase 2A catalytic subunit alpha isoform-like [K04382; EC 3.1.3.16]
ppp2cab (122779991): serine/threonine-protein phosphatase 2A catalytic subunit alpha isoform [K04382; EC 3.1.3.16]
stk3 (122786508): serine/threonine-protein kinase 3 [K04412]
mapk10 (122758191): mitogen-activated protein kinase 10 isoform X1 [K04440; EC 2.7.11.24]
122761317: mitogen-activated protein kinase 8 isoform X1 [K04440; EC 2.7.11.24]
mapk9 (122778368): mitogen-activated protein kinase 9 [K04440; EC 2.7.11.24]
122780575: mitogen-activated protein kinase 8-like [K04440; EC 2.7.11.24]
mapk8a (122781986): mitogen-activated protein kinase 8 isoform X1 [K04440; EC 2.7.11.24]
smad1 (122771361): mothers against decapentaplegic homolog 1 [K04676]
rereb (122768179): arginine-glutamic acid dipeptide repeats protein [K05628]
rerea (122776603): arginine-glutamic acid dipeptide repeats protein [K05628]
actb2 (122759849): actin, cytoplasmic 2 [K05692]
122769161: actin, non-muscle 6.2 [K05692]
actb1 (122770925): actin, cytoplasmic 1 [K05692]
prkci (122775908): protein kinase C iota type [K06069; EC 2.7.11.13]
pals1a (122783071): MAGUK p55 subfamily member 5 [K06091]
pals1b (122784004): MAGUK p55 subfamily member 5 [K06091]
pard6a (122764717): partitioning defective protein 6 [K06093]
122776406: partitioning defective protein 6 [K06093]
pard6b (122777618): partitioning defective protein 6 [K06093]
pard6gb (122785991): partitioning defective protein 6 [K06093]
llgl2 (122759350): lethal(2) giant larvae protein [K06094]
llgl1 (122784958): lethal(2) giant larvae protein [K06094]
122766826: multiple PDZ domain protein [K06095]
si:dkey-92j12.5 (122771402): multiple PDZ domain protein [K06095]
122761352: G1/S-specific cyclin-E1 [K06626]
ccne2 (122763004): G1/S-specific cyclin-E1 [K06626]
ccne1 (122772900): G1/S-specific cyclin-E1 [K06626]
ywhae1 (122773064): tyrosine 3-monooxygenase/tryptophan 5-monooxygenase activation protein, epsilon polypeptide 1 [K06630]
122779645: 14-3-3 protein epsilon isoform X1 [K06630]
122758598: MOB kinase activator 1 [K06685]
mob1a (122769989): MOB kinase activator 1 [K06685]
lats2 (122765649): serine/threonine-protein kinase LATS2 [K08791; EC 2.7.11.1]
lats1 (122784040): serine/threonine-protein kinase LATS1 isoform X1 [K08791; EC 2.7.11.1]
csnk1e (122759544): casein kinase I [K08960; EC 2.7.11.1]
122785207: casein kinase I [K08960; EC 2.7.11.1]
122768300: transcriptional enhancer factor [K09448]
tead1b (122772093): transcriptional enhancer factor [K09448]
tead1a (122775423): transcriptional enhancer factor [K09448]
122776042: transcriptional enhancer factor [K09448]
tead3a (122777340): transcriptional enhancer factor [K09448]
rassf2b (122769369): Ras association domain-containing protein 2/4 [K09851]
rassf4a (122781819): Ras association domain-containing protein 2/4 [K09851]
tp63 (122780628): tumor protein p63 [K10149]
scrib (122777634): protein scribble [K16175]
ywhaba (122768792): 14-3-3 protein beta/alpha-A [K16197]
122774752: 14-3-3 protein beta/alpha-like [K16197]
122777472: 14-3-3 protein beta/alpha-1 [K16197]
122782968: 14-3-3 protein zeta-like [K16197]
122786503: 14-3-3 protein beta/alpha-B-like [K16197]
122759970: protocadherin-16/23 [K16507]
dchs2 (122771348): protocadherin-16/23 [K16507]
dchs1b (122779395): protocadherin-16/23 [K16507]
lix1l (122786768): LIX1-like protein [K16673]
fjx1 (122775757): four-jointed box protein 1 [K16674]
zdhhc18a (122774756): palmitoyltransferase ZDHHC14/18 [K16675; EC 2.3.1.225]
zdhhc14 (122783080): palmitoyltransferase ZDHHC14/18 [K16675; EC 2.3.1.225]
122786845: LIM domain-containing protein 1-like [K16676]
ajuba (122766141): LIM domain-containing protein ajuba [K16682]
122772481: Wilms tumor protein 1-interacting protein homolog [K16682]
limd1a (122774260): LIM domain-containing protein 1 [K16682]
nf2a (122769841): neurofibromin 2a (merlin) [K16684]
nf2b (122779808): neurofibromin 2b (merlin) isoform X1 [K16684]
wwc1 (122779411): protein KIBRA [K16685]
sav1 (122782869): scaffold protein salvador [K16686]
122759181: discs large protein 5 [K24050]
dlg5a (122781826): discs large protein 5 [K24050]

The pathway described above: Hippo signaling pathway - fly - Solea senegalensis (Senegalese sole)
KEGG pathway ssen04391
Class: Environmental Information Processing > Signal transduction

Hippo signaling is an evolutionarily conserved signaling pathway that controls organ size during development from flies to humans. The core of the drosophila pathway is a kinase cascade consisting of four proteins including Hippo, Salvador, Warts and Mats. Upon activation by stimuli such as high cell density in cell culture, the Hippo pathway kinase cascade phosphorylates and inhibits the transcriptional co-activator Yorkie, thereby promoting cell apoptosis and restricting organ size overgrowth. When the Hippo pathway is inactivated, Yorkie translocates into the nucleus to bind to transcriptional factors to promote cell growth and proliferation.
